One subsystem of Gut microbiome atlas model msp_1821, a genome-scale metabolic model of unclassified Bacteroides (metagenomic species pangenome msp_1821): 3 reactions.
The model file names no subsystems; reactions are grouped by the subsystem or pathway that their identifiers have in BiGG, VMH, KEGG or MetaCyc, so a group may be only a fragment of its pathway.

1. rxn07804, EC 1.-.-.-
   2 NADPH + 2 H+ + Trinitrotoluene -> H2O + 2 NADP + 4-Hydroxylamino-2,6-dinitrotoluene  (cytosol)

2. rxn07807, EC 1.-.-.-
   2 NADH + 2 H+ + Trinitrotoluene -> H2O + 2 NAD + 4-Hydroxylamino-2,6-dinitrotoluene  (cytosol)

3. rxn07832, EC 1.-.-.-
   2 NADH + 2 H+ + Trinitrotoluene <-> H2O + 2 NAD + 2-Hydroxylamino-4,6-dinitrotoluene  (cytosol)

Subsystem: Nitrotoluene degradation